Acetyl-CoA biosynthesis in Hahella chejuensis KCTC 2396

Class: Metabolic intermediate biosynthesis. Proteins placed by automatic annotation (unreviewed entries).

Sub-pathway: acetyl-CoA from acetate
Step 1 of 2: acetate kinase (EC 2.7.2.1). Genes: ackA (HCH_04450, Q2SDX0)
  acetate + ATP = acetyl phosphate + ADP [RHEA:11352]
Step 2 of 2: phosphate acetyltransferase (EC 2.3.1.8). Genes: pta (HCH_04451, Q2SDW9)
  acetyl-CoA + phosphate = acetyl phosphate + CoA [RHEA:19521]
